A KEGG organism pathway
Organism: Gilvimarinus sp. DA14 (Prokaryotes > Bacteria > other Gammaproteobacteria > Gilvimarinus)
The steps and any description are KEGG's general ones. This genome's genes are matched to them by orthology.
Only part of this genome's gene assignments is listed here.

## Reaction sequence 1
(1) L-Glutamate => gamma-L-Glutamyl-L-cysteine. ATP + L-Glutamate + L-Cysteine <=> ADP + Orthophosphate + gamma-L-Glutamyl-L-cysteine (R00894, EC 6.3.2.2). Catalysed by glutamate---cysteine ligase: gshA (NHM04_10325).
(2) gamma-L-Glutamyl-L-cysteine => Glutathione. ATP + gamma-L-Glutamyl-L-cysteine + Glycine <=> ADP + Orthophosphate + Glutathione (R00497, EC 6.3.2.3). Catalysed by glutathione synthase: gshB (NHM04_12480).

## Further reactions
- NADPH + Glutathione disulfide => NADP+ + Glutathione. 2 Glutathione + NADP+ <=> Glutathione disulfide + NADPH + H+ (R00115, EC 1.8.1.7). Catalysed by glutathione reductase (NADPH): gorA (NHM04_00625).
- Glutathione => Glutathione disulfide. Hydrogen peroxide + 2 Glutathione <=> Glutathione disulfide + 2 H2O (R00274, EC 1.11.1.9). Catalysed by glutathione peroxidase: NHM04_12535, NHM04_17275.
- Glutathione => Cys-Gly + L-Glutamate. Glutathione + H2O <=> Cys-Gly + L-Glutamate (R00494, EC 3.4.19.13). Catalysed by gamma-glutamyltranspeptidase / glutathione hydrolase: ggt (NHM04_06045).
- Cys-Gly => Glycine + L-Cysteine. Cys-Gly + H2O <=> L-Cysteine + Glycine (R00899, EC 3.4.11.2). Catalysed by aminopeptidase N: pepN (NHM04_02615).
- Glutathione + L-Amino acid => (5-L-Glutamyl)-L-amino acid + Cys-Gly. Glutathione + L-Amino acid <=> Cys-Gly + (5-L-Glutamyl)-L-amino acid (R01262, EC 2.3.2.2). Catalysed by gamma-glutamyltranspeptidase / glutathione hydrolase: ggt.
- R-S-Glutathione => R-S-Cysteinylglycine + L-Glutamate. R-S-Glutathione + H2O <=> R-S-Cysteinylglycine + L-Glutamate (R03916, EC 2.3.2.2). Catalysed by gamma-glutamyltranspeptidase / glutathione hydrolase: ggt.
- R-S-Cysteinylglycine => S-Substituted L-cysteine + Glycine. R-S-Cysteinylglycine + H2O <=> S-Substituted L-cysteine + Glycine (R04951, EC 3.4.11.2). Catalysed by aminopeptidase N: pepN.
- NADP+ => NADPH. Isocitrate + NADP+ <=> 2-Oxoglutarate + CO2 + NADPH + H+ (R00267, EC 1.1.1.42). Catalysed by isocitrate dehydrogenase: NHM04_13695.
- NADP+ => NADPH. 6-Phospho-D-gluconate + NADP+ <=> D-Ribulose 5-phosphate + CO2 + NADPH + H+ (R01528, EC 1.1.1.44). Catalysed by 6-phosphogluconate dehydrogenase: gnd (NHM04_07500).
- NADP+ => NADPH. beta-D-Glucose 6-phosphate + NADP+ <=> D-Glucono-1,5-lactone 6-phosphate + NADPH + H+ (R02736, EC 1.1.1.363, 1.1.1.49). Catalysed by glucose-6-phosphate 1-dehydrogenase: zwf (NHM04_01150).

This pathway is Glutathione metabolism - Gilvimarinus sp. DA14.
KEGG pathway gil00480
Class: Metabolism > Metabolism of other amino acids

## Modules complete in this genome
- Glutathione biosynthesis, glutamate => glutathione (M00118)
